One subsystem of AGORA2 Noviherbaspirillum massiliense JC206, a genome-scale metabolic model of Noviherbaspirillum massiliense JC206, version 2.01: 15 reactions and 19 genes.
Reactions are grouped by the subsystem they have in other AGORA2 strains.

- L-aspartate + ATP => 4-Phospho-L-aspartate + ADP in the cytoplasm. aspartate kinase, irreversible, encoded by Noviherbaspirillum_massiliense_JC206.RAST.CDS.1878.
- L-Aspartate 4-semialdehyde + NADP+ + phosphate <=> 4-Phospho-L-aspartate + H+ + NADPH in the cytoplasm. aspartate-semialdehyde dehydrogenase (EC 1.2.1.11), encoded by Noviherbaspirillum_massiliense_JC206.RAST.CDS.2069.
- Choline + NAD+ => betaine aldehyde + H+ + NADH in the cytoplasm. choline dehydrogenase (EC 1.1.1.-, 1.1.1.1), encoded by Noviherbaspirillum_massiliense_JC206.RAST.CDS.533.
- H+ + 3-hydroxypyruvate + NADH <=> D-glycerate + NAD+ in the cytoplasm. glycerate dehydrogenase (EC 1.1.1.29), encoded by Noviherbaspirillum_massiliense_JC206.RAST.CDS.2281.
- H+ + 3-hydroxypyruvate + NADPH <=> D-glycerate + NADP+ in the cytoplasm. Glycerate dehydrogenase (NADP) (EC 1.1.1.79, 1.1.1.81), encoded by Noviherbaspirillum_massiliense_JC206.RAST.CDS.2281.
- L-homoserine + NAD+ <=> L-Aspartate 4-semialdehyde + H+ + NADH in the cytoplasm. homoserine dehydrogenase (NADH) (EC 1.1.1.3), encoded by Noviherbaspirillum_massiliense_JC206.RAST.CDS.1382 or Noviherbaspirillum_massiliense_JC206.RAST.CDS.1345 or Noviherbaspirillum_massiliense_JC206.RAST.CDS.2996.
- L-homoserine + NADP+ <=> L-Aspartate 4-semialdehyde + H+ + NADPH in the cytoplasm. homoserine dehydrogenase (NADPH) (EC 1.1.1.3), encoded by Noviherbaspirillum_massiliense_JC206.RAST.CDS.1345 or Noviherbaspirillum_massiliense_JC206.RAST.CDS.1382 or Noviherbaspirillum_massiliense_JC206.RAST.CDS.2996.
- ATP + L-homoserine => ADP + H+ + O-phosphonato-L-homoserine(2-) in the cytoplasm. homoserine kinase (EC 2.7.1.39), encoded by Noviherbaspirillum_massiliense_JC206.RAST.CDS.91.
- H2O + O-phosphonato-L-homoserine(2-) => phosphate + L-threonine in the cytoplasm. Threonine Synthase (EC 4.2.3.1), encoded by Noviherbaspirillum_massiliense_JC206.RAST.CDS.1346.
- L-threonine => Acetaldehyde + Glycine in the cytoplasm. Threonine aldolase, encoded by Noviherbaspirillum_massiliense_JC206.RAST.CDS.3144.
- L-serine + 5,6,7,8-Tetrahydrofolate <=> Glycine + H2O + 5,10-Methylenetetrahydrofolate in the cytoplasm. Glycine Hydroxymethyltransferase, Reversible (EC 2.1.2.1), encoded by Noviherbaspirillum_massiliense_JC206.RAST.CDS.1126.
- L-threonine => 2-Oxobutanoate + Ammonium in the cytoplasm. L-Threonine Deaminase (EC 4.3.1.19), encoded by Noviherbaspirillum_massiliense_JC206.RAST.CDS.2709.
- 3-Phospho-D-glycerate + NAD+ <=> 3-phosphonatooxypyruvate(3-) + H+ + NADH in the cytoplasm. 3-Phospho-D-glycerateNAD+ 2-oxidoreductase (EC 1.1.1.95), encoded by Noviherbaspirillum_massiliense_JC206.RAST.CDS.1580 or Noviherbaspirillum_massiliense_JC206.RAST.CDS.3151 or Noviherbaspirillum_massiliense_JC206.RAST.CDS.3374 or Noviherbaspirillum_massiliense_JC206.RAST.CDS.3112.
- 3-phosphonatooxypyruvate(3-) + L-glutamate => 2-Oxoglutarate + O-Phospho-L-serine in the cytoplasm. Phosphoserine Transaminase (EC 2.6.1.52), encoded by Noviherbaspirillum_massiliense_JC206.RAST.CDS.2416.
- H2O + O-Phospho-L-serine => phosphate + L-serine in the cytoplasm. Phosphoserine Phosphatase (L-Serine) (EC 3.1.3.3), encoded by Noviherbaspirillum_massiliense_JC206.RAST.CDS.2486 or Noviherbaspirillum_massiliense_JC206.RAST.CDS.1756.

Subsystem: Glycine, serine, alanine, and threonine metabolism